MapMan bin: Cytoskeleton organisation > actin and tubulin folding > post-CCT Tubulin folding pathway
Species: Physcomitrium patens
Database: MapMan bin assignment (MapMan store resource 542)
Identifier: 20.3.3
Parent bin: Cytoskeleton organisation > actin and tubulin folding
Child terms with annotated genes: Cytoskeleton organisation > actin and tubulin folding > post-CCT Tubulin folding pathway > TFC tubulin folding cofactors (10); Cytoskeleton organisation > actin and tubulin folding > post-CCT Tubulin folding pathway > tubulin folding cofactor (ARL2) (2)

Cytoskeleton organisation > actin and tubulin folding > post-CCT Tubulin folding pathway > TFC tubulin folding cofactors (10):
pp3c12_22810v3.1 pp3c13_18250v3.1 pp3c13_2250v3.1 pp3c13_4420v3.1 pp3c15_6440v3.1 pp3c2_18070v3.1 pp3c4_21480v3.1 pp3c5_8620v3.1 pp3c8_15900v3.1 pp3c9_6720v3.1

Cytoskeleton organisation > actin and tubulin folding > post-CCT Tubulin folding pathway > tubulin folding cofactor (ARL2) (2):
- pp3c3_17810v3.1
- pp3c8_12060v3.1
